Pathway: Selenocompound metabolism - Symmachiella dynata
KEGG pathway sdyn00450
Organism: Symmachiella dynata (Prokaryotes > Bacteria > Planctomycetota > Symmachiella)
Projected from a reference pathway through KEGG orthologs, so not all of it need apply to this organism.
Class: Metabolism > Metabolism of other amino acids

[Reactions]
  L-Selenocysteine => L-Alanine + Hydrogen selenide. L-Selenocysteine + Reduced acceptor <=> Hydrogen selenide + L-Alanine + Acceptor (R03599, EC 4.4.1.16). Catalysed by cysteine desulfurase / selenocysteine lyase: csd_1 (Mal52_07280), csd_2 (Mal52_08470).
  Selenate => Adenylyl selenate. ATP + Selenate <=> Diphosphate + Adenylyl selenate (R04929, EC 2.7.7.4). Catalysed by sulfate adenylyltransferase: sat (Mal52_60740).
  L-Selenocysteine => L-Selenocystathionine. O-Phosphorylhomoserine + L-Selenocysteine <=> L-Selenocystathionine + Orthophosphate (R04944, EC 2.5.1.48). Catalysed by cystathionine gamma-synthase: metB_2 (Mal52_48190).
  Selenohomocysteine => L-Selenomethionine. Selenohomocysteine + 5-Methyltetrahydropteroyltri-L-glutamate <=> L-Selenomethionine + Tetrahydropteroyltri-L-glutamate (R09365, EC 2.1.1.13). Catalysed by 5-methyltetrahydrofolate--homocysteine methyltransferase: metH (Mal52_00310).
  L-Selenomethionine => Selenomethionyl-tRNA(Met). ATP + L-Selenomethionine + tRNA(Met) <=> AMP + Diphosphate + Selenomethionyl-tRNA(Met) (R04773, EC 6.1.1.10). Catalysed by methionyl-tRNA synthetase: metG_1 (Mal52_06460), metG_2 (Mal52_34280).
  L-Selenocysteine => L-Selenocystathionine. O-Succinyl-L-homoserine + L-Selenocysteine <=> L-Selenocystathionine + Succinate (R04946, EC 2.5.1.48). Catalysed by cystathionine gamma-synthase: metB_2.
  Selenite => Hydrogen selenide. Hydrogen selenide + 3 NADP+ + 3 H2O <=> Selenite + 3 NADPH + 5 H+ (R03596, EC 1.8.1.9). Catalysed by thioredoxin reductase (NADPH): trxB (Mal52_51470).
  Methylselenic acid => Methaneselenol. 2 NADPH + 2 H+ + Methylselenic acid <=> 2 NADP+ + 2 H2O + Methaneselenol (R09372, EC 1.8.1.9). Catalysed by thioredoxin reductase (NADPH): trxB.
